Organism: Chromohalobacter israelensis DSM 3043. Proteins placed by automatic annotation (unreviewed entries).

Sub-pathway: CO(2) and NH(3) from urea (urease route)
Step 1 of 1: urease (EC 3.5.1.5). Genes: ureC (Csal_2305, Q1QV53)
  urea + 2 H2O + H(+) = hydrogencarbonate + 2 NH4(+) [RHEA:20557]

Pathway: urea degradation (nitrogen metabolism) in Chromohalobacter israelensis DSM 3043.
